Organism: Tarenaya hassleriana
Source: MapMan bin assignment (PLAZA 5.0)

Genes assigned to this bin (1):
- THA.LOC104826486

MapMan bin: Coenzyme metabolism > chlorophyll metabolism > chlorophyll biosynthesis > magnesium-chelatase complex > component CHLD
Identifier: 7.13.1.1.1
Parent bin: Coenzyme metabolism > chlorophyll metabolism > chlorophyll biosynthesis > magnesium-chelatase complex
